Gluconeogenesis in Rubrobacter xylanophilus DSM 9941

Class: Carbohydrate biosynthesis. Proteins placed by automatic annotation (unreviewed entries).

Member: fructose-bisphosphatase (EC 3.1.3.11). Genes: Rxyl_1656 (Q1AVG1)
  beta-D-fructose 1,6-bisphosphate + H2O = beta-D-fructose 6-phosphate + phosphate [RHEA:11064]
Member: pyruvate, water dikinase (EC 2.7.9.2). Genes: Rxyl_3073 (Q1ARJ7), Rxyl_1574 (Q1AVP2)
  pyruvate + ATP + H2O = phosphoenolpyruvate + AMP + phosphate + 2 H(+) [RHEA:11364]
Member: pyruvate carboxylase (EC 6.4.1.1). Genes: Rxyl_2041 (Q1AUE2)
  hydrogencarbonate + pyruvate + ATP = oxaloacetate + ADP + phosphate + H(+) [RHEA:20844]
